UDP-alpha-D-xylose biosynthesis in Streptosporangium minutum

Class: Nucleotide-sugar biosynthesis. Proteins placed by automatic annotation (unreviewed entries).

Other members. Genes: CA984_37360 (A0A243R292), CA984_09040 (A0A243RSW4)
